Organism: Eleftheria terrae P9846-PB, genome GCF_030419005.1 (Betaproteobacteria); 3 of 4 orthologous groups of one pathway present.

- FhaC, Two-partner (type Vb) secretion system  protein, HlyB/FhaC/ShlB/HecB family (COG2831): N7L95_RS20420 (WP_301257081.1, 547 aa), N7L95_RS28845 (WP_301261058.1, 559 aa)
- TamB, Autotransporter translocation and assembly protein TamB (COG2911): N7L95_RS20755 (WP_301257146.1, 1540 aa)
- Hia, Type Vc autotransporter adhesin, Ata/Hia family (COG5295): N7L95_RS23780 (WP_301257713.1, 2894 aa)
Not found in this genome: EstA (COG5571)

Pathway or system: Type V secretion system.
